Riboflavin biosynthesis in Mycolicibacterium neoaurum VKM Ac-1815D

Class: Cofactor biosynthesis. Proteins placed by automatic annotation (unreviewed entries).

Sub-pathway: 2-hydroxy-3-oxobutyl phosphate from D-ribulose 5-phosphate
Step 1 of 1: 3,4-dihydroxy-2-butanone-4-phosphate synthase (EC 4.1.99.12); GTP cyclohydrolase II (EC 3.5.4.25). Genes: ribBA (D174_13135, V5XDH2)
  D-ribulose 5-phosphate = (2S)-2-hydroxy-3-oxobutyl phosphate + formate + H(+) [RHEA:18457]
  GTP + 4 H2O = 2,5-diamino-6-hydroxy-4-(5-phosphoribosylamino)-pyrimidine + formate + 2 phosphate + 3 H(+) [RHEA:23704]

Sub-pathway: 5-amino-6-(D-ribitylamino)uracil from GTP
Step 2 of 4: diaminohydroxyphosphoribosylaminopyrimidine deaminase (EC 3.5.4.26); 5-amino-6-(5-phosphoribosylamino)uracil reductase (EC 1.1.1.193). Genes: D174_13035 (V5XAH9)
  2,5-diamino-6-hydroxy-4-(5-phosphoribosylamino)-pyrimidine + H2O + H(+) = 5-amino-6-(5-phospho-D-ribosylamino)uracil + NH4(+) [RHEA:21868]
  5-amino-6-(5-phospho-D-ribitylamino)uracil + NADP(+) = 5-amino-6-(5-phospho-D-ribosylamino)uracil + NADPH + H(+) [RHEA:17845]

Sub-pathway: riboflavin from 2-hydroxy-3-oxobutyl phosphate and 5-amino-6-(D-ribitylamino)uracil
Step 1 of 2: 6,7-dimethyl-8-ribityllumazine synthase (EC 2.5.1.78). Genes: ribH (D174_13140, V5XAJ5)
  (2S)-2-hydroxy-3-oxobutyl phosphate + 5-amino-6-(D-ribitylamino)uracil = 6,7-dimethyl-8-(1-D-ribityl)lumazine + phosphate + 2 H2O + H(+) [RHEA:26152]

Not placed at a step:
Other members. Genes: D174_07525 (V5XAK7), D174_22065 (V5XI51)
